# Sulfur metabolism - Pseudomonas psychrophila
KEGG pathway ppsh00920
Organism: Pseudomonas psychrophila (Prokaryotes > Bacteria > other Gammaproteobacteria > Pseudomonas)
The steps and any description are KEGG's general ones. This genome's genes are matched to them by orthology.
Class: Metabolism > Energy metabolism

Assimilatory sulfate reduction, sulfate => H2S (module M00176, complete in this genome):
1. Sulfate <=> Adenylyl sulfate. ATP + Sulfate <=> Diphosphate + Adenylyl sulfate (R00529, EC 2.7.7.4). Catalysed by bifunctional enzyme CysN/CysC: cysN (G5J76_22560); sulfate adenylyltransferase subunit 2: cysD (G5J76_22565).
2. Adenylyl sulfate => 3'-Phosphoadenylyl sulfate. ATP + Adenylyl sulfate <=> ADP + 3'-Phosphoadenylyl sulfate (R00509, EC 2.7.1.25). Catalysed by bifunctional enzyme CysN/CysC: cysN.
3. 3'-Phosphoadenylyl sulfate => Sulfite. Thioredoxin + 3'-Phosphoadenylyl sulfate <=> Thioredoxin disulfide + Sulfite + Adenosine 3',5'-bisphosphate (R02021, EC 1.8.4.8). Catalysed by phosphoadenosine phosphosulfate reductase: G5J76_08855.
4. Sulfite <=> Hydrogen sulfide. Hydrogen sulfide + 3 NADP+ + 3 H2O <=> Sulfite + 3 NADPH + 3 H+ (R00858, EC 1.8.1.2). Catalysed by sulfite reductase (NADPH) flavoprotein alpha-component: G5J76_06650; sulfite reductase (NADPH) hemoprotein beta-component: G5J76_14030.

Cysteine biosynthesis, serine => cysteine (module M00021, complete in this genome):
1. L-Serine => O-Acetyl-L-serine. L-Serine + Acetyl-CoA <=> O-Acetyl-L-serine + CoA (R00586, EC 2.3.1.30). Catalysed by serine O-acetyltransferase: G5J76_03270, cysE (G5J76_07385).
2. O-Acetyl-L-serine + Hydrogen sulfide => L-Cysteine. O-Acetyl-L-serine + Hydrogen sulfide <=> L-Cysteine + Acetate (R00897, EC 2.5.1.47). Catalysed by cysteine synthase: cysK (G5J76_19350).

Dimethylsulfoniopropionate (DMSP) degradation, demethylation pathway, DMSP => methanethiol (module M00990, partly present):
1. S,S-Dimethyl-beta-propiothetin => 3-(Methylthio)propanoate. Reaction R10333. No gene is listed for this step.
2. 3-(Methylthio)propanoate => 3-(Methylthio)propanoyl-CoA. ATP + 3-(Methylthio)propanoate + CoA <=> AMP + Diphosphate + 3-(Methylthio)propanoyl-CoA (R10820, EC 6.2.1.44). Catalysed by 3-(methylthio)propionyl---CoA ligase: G5J76_15545.
3. 3-(Methylthio)propanoyl-CoA => 3-(Methylthio)acryloyl-CoA. 3-(Methylthio)propanoyl-CoA + Acceptor <=> 3-(Methylthio)acryloyl-CoA + Reduced acceptor (R11130, EC 1.3.99.41). Catalysed by 3-(methylsulfanyl)propanoyl-CoA dehydrogenase: G5J76_04995, G5J76_05000, G5J76_15550.
4. 3-(Methylthio)acryloyl-CoA => Methanethiol + Acetaldehyde. Reaction R10936. No gene is listed for this step.

Further reactions:
  Thiosulfate => Tetrathionate. 2 Thiosulfate + 2 Ferricytochrome c <=> Tetrathionate + 2 Ferrocytochrome c (R00029, EC 1.8.2.2). Catalysed by thiosulfate dehydrogenase: G5J76_15630, G5J76_16945.
  3'-Phosphoadenylyl sulfate => Adenylyl sulfate. 3'-Phosphoadenylyl sulfate + H2O <=> Adenylyl sulfate + Orthophosphate (R00508, EC 3.1.3.7). Catalysed by 3'(2'), 5'-bisphosphate nucleotidase: cysQ (G5J76_01965).
  O-Succinyl-L-homoserine + Hydrogen sulfide => Succinate + L-Homocysteine. O-Succinyl-L-homoserine + Hydrogen sulfide <=> L-Homocysteine + Succinate (R01288, EC 2.5.1.48, 2.5.1.-). Catalysed by cystathionine gamma-synthase: G5J76_16140; O-succinylhomoserine sulfhydrylase: G5J76_12865.
  Hydrogen sulfide => Polysulfide. n Hydrogen sulfide + n Quinone <=> Polysulfide + n Hydroquinone (R10152, EC 1.8.5.4). Catalysed by sulfide:quinone oxidoreductase: G5J76_00115.
  Thiosulfate => Sulfite. Thiosulfate + Cyanide ion <=> Sulfite + Thiocyanate (R01931, EC 2.8.1.1). Catalysed by thiosulfate/3-mercaptopyruvate sulfurtransferase: G5J76_00850, G5J76_04280; thiosulfate sulfurtransferase: glpE (G5J76_05165).
  L-Homoserine => O-Succinyl-L-homoserine. Succinyl-CoA + L-Homoserine <=> CoA + O-Succinyl-L-homoserine (R01777, EC 2.3.1.46). Catalysed by homoserine O-acetyltransferase/O-succinyltransferase: G5J76_04390.
  Taurine => Sulfite. Taurine + 2-Oxoglutarate + Oxygen <=> Sulfite + Aminoacetaldehyde + Succinate + CO2 (R05320, EC 1.14.11.17). Catalysed by taurine dioxygenase: tauD (G5J76_03180).
  Alkanesulfonate => Sulfite. Alkanesulfonate + Reduced FMN + Oxygen <=> Aldehyde + FMN + Sulfite + H2O (R07210, EC 1.14.14.5). Catalysed by FMN reductase: ssuE (G5J76_03150); alkanesulfonate monooxygenase: ssuD (G5J76_03140).
  Methanesulfonic acid => Sulfite. Methanesulfonic acid + Reduced FMN + Oxygen <=> FMN + Sulfite + H2O + Formaldehyde (R10206, EC 1.14.14.34, 1.14.14.5). Catalysed by FMN reductase: ssuE; alkanesulfonate monooxygenase: ssuD.

Other genes on the map:
  G5J76_18665: sulfate ABC transporter substrate-binding protein [K02048]
  G5J76_03480: sulfate ABC transporter substrate-binding protein [K23163]
  cysT (G5J76_03475): sulfate ABC transporter permease subunit CysT [K02046]
  cysW (G5J76_03470): sulfate ABC transporter permease subunit CysW [K02047]
  G5J76_03465: sulfate ABC transporter ATP-binding protein [K02045; EC 7.3.2.3]
  tauA (G5J76_03165): taurine ABC transporter substrate-binding protein [K15551]
  tauC (G5J76_03175): taurine ABC transporter permease TauC [K15552]
  tauB (G5J76_03170): taurine ABC transporter ATP-binding subunit [K10831; EC 7.6.2.7]
  G5J76_03145: sulfonate ABC transporter substrate-binding protein [K15553]
  G5J76_16985: ABC transporter substrate-binding protein [K15553]
  G5J76_20180: ABC transporter substrate-binding protein [K15553]
  G5J76_23735: ABC transporter substrate-binding protein [K15553]
  ssuC (G5J76_03135): aliphatic sulfonate ABC transporter permease SsuC [K15554]
  G5J76_16975: ABC transporter permease [K15554]
  G5J76_23725: ABC transporter permease [K15554]
  G5J76_23730: ABC transporter permease [K15554]
  ssuB (G5J76_03130): aliphatic sulfonates ABC transporter ATP-binding protein [K15555; EC 7.6.2.14]
  G5J76_16980: ABC transporter ATP-binding protein [K15555; EC 7.6.2.14]
  G5J76_23720: ABC transporter ATP-binding protein [K15555; EC 7.6.2.14]

Modules complete in this genome:
  Cysteine biosynthesis, serine => cysteine (M00021)
  Assimilatory sulfate reduction, sulfate => H2S (M00176)
